Organism: Pinus taeda

Inferred computationally, by protein orthology, from the curated rice pathway; names of forms and residue numbers follow that pathway's proteins.

Steps in order:

1. Conversion of L-citrulline to L-argininosuccinate
Reaction: L-Asp + L-Cit + ATP → N-(L-Arginino)succinate + PPi + adenosine 5'-monophosphate
Location: plastid stroma
Catalyst: Homologues of argininosuccinate synthase, argininosuccinate synthase activity (EC 6.3.4.5)
Where:
  L-Asp = L-aspartate(1-)
  L-Cit = L-citrulline zwitterion
  N-(L-Arginino)succinate = (N(omega)-L-arginino)succinate(1-)
  Homologues of argininosuccinate synthase = any of PITA_000064454-RA, PITA_000009068-RA, PITA_000009067-RA, PITA_000093818-RA
Follows, from another pathway: Conversion of L-Ornithine to L-citrulline
Next: step 2

2. Synthesis of Arginine from L-argininosuccinate
Reaction: N-(L-Arginino)succinate → L-Arg + FUMA
Location: plastid stroma
Catalyst: PITA_000073085-RA, argininosuccinate lyase activity (EC 4.3.2.1)
Where:
  L-Arg = L-argininium(1+)
  FUMA = fumarate(1-)
Leads on, in another pathway, to: arginase; Conversion of arginine to ornithine

Participating genes (5): PITA_000009067-RA, PITA_000009068-RA, PITA_000064454-RA, PITA_000073085-RA, PITA_000093818-RA

Name of the pathway: Citrulline-nitric oxide cycle
Plant Reactome R-PTA-5633340; GO: nitric oxide biosynthetic process (GO:0006809)

Parent pathway: Amino acid metabolism